Organism: Paraprevotella clara YIT 11840. Proteins placed by automatic annotation (unreviewed entries).

Sub-pathway: L-leucine from 3-methyl-2-oxobutanoate
Step 1 of 4: 2-isopropylmalate synthase (EC 2.3.3.13). Genes: leuA (HMPREF9441_03829, G5SWQ6)
  3-methyl-2-oxobutanoate + acetyl-CoA + H2O = (2S)-2-isopropylmalate + CoA + H(+) [RHEA:21524]
Step 2 of 4: 3-isopropylmalate dehydratase (EC 4.2.1.33). Genes: HMPREF9441_03827 (G5SWQ4), leuC (HMPREF9441_03828, G5SWQ5)
  (2R,3S)-3-isopropylmalate = (2S)-2-isopropylmalate [RHEA:32287]
Step 3 of 4: 3-isopropylmalate dehydrogenase (EC 1.1.1.85). Genes: leuB (HMPREF9441_03825, G5SWQ2)
  (2R,3S)-3-isopropylmalate + NAD(+) = 4-methyl-2-oxopentanoate + CO2 + NADH [RHEA:32271]
Step 4 of 4: branched-chain-amino-acid transaminase (EC 2.6.1.42). Genes: HMPREF9441_01090 (G5SNS8)
  L-valine + 2-oxoglutarate = 3-methyl-2-oxobutanoate + L-glutamate [RHEA:24813]
  L-leucine + 2-oxoglutarate = 4-methyl-2-oxopentanoate + L-glutamate [RHEA:18321]
  L-isoleucine + 2-oxoglutarate = (S)-3-methyl-2-oxopentanoate + L-glutamate [RHEA:24801]

Pathway: L-leucine biosynthesis (amino-acid biosynthesis) in Paraprevotella clara YIT 11840.
